AGORA2 Flavonifractor plautii ERR2221305: Pentose phosphate pathway
Organism: Flavonifractor plautii ERR2221305
13 reactions and 15 genes.

1. Deoxyribokinase, EC 2.7.1.15
   ATP + 2-deoxy-D-ribose => 2-deoxy-D-ribose 5-phosphate(2-) + ADP + H+  (cytosol)
   Genes: ERR2221305.contigs.RAST.CDS.1703
   Rhea 30874; KEGG R02750; MetaNetX MNXR97781

2. 2-Deoxy-D-ribose-5-phosphate acetaldehyde-lyase, EC 4.1.2.4
   2-deoxy-D-ribose 5-phosphate(2-) <=> Acetaldehyde + Glyceraldehyde 3-phosphate  (cytosol)
   Genes: ERR2221305.contigs.RAST.CDS.1305
   MetaNetX MNXR50871

3. 2-dehydro-3-deoxy-D-gluconate-6-phosphate, EC 4.1.2.14
   2-Dehydro-3-deoxy-D-gluconate 6-phosphate <=> Glyceraldehyde 3-phosphate + Pyruvate  (cytosol)
   Genes: (ERR2221305.contigs.RAST.CDS.1010 or ERR2221305.contigs.RAST.CDS.2453) and (ERR2221305.contigs.RAST.CDS.2453 or ERR2221305.contigs.RAST.CDS.1010)
   MetaNetX MNXR55318

4. Transketolase, EC 2.2.1.1
   alpha-D-Ribose 5-phosphate + D-xylulose 5-phosphate(2-) <=> Glyceraldehyde 3-phosphate + Sedoheptulose 7-phosphate  (cytosol)
   Genes: ERR2221305.contigs.RAST.CDS.80 or ERR2221305.contigs.RAST.CDS.79
   MetaNetX MNXR104868

5. Transketolase, EC 2.2.1.1
   D-Erythrose 4-phosphate + D-xylulose 5-phosphate(2-) <=> D-Fructose 6-phosphate + Glyceraldehyde 3-phosphate  (cytosol)
   Genes: ERR2221305.contigs.RAST.CDS.80 or ERR2221305.contigs.RAST.CDS.79
   KEGG R01830; MetaNetX MNXR104869

6. ATPSedoheptulose 7-phosphate 1-phosphotransferase, EC 2.7.1.11
   ATP + Sedoheptulose 7-phosphate => ADP + H+ + Sedoheptulose 1,7-bisphosphate  (cytosol)
   Genes: ERR2221305.contigs.RAST.CDS.2672 or ERR2221305.contigs.RAST.CDS.2670
   MetaNetX MNXR4174

7. Sedoheptulose 1,7-bisphosphate D-glyceraldehyde-3-phosphate-lyase, EC 4.1.2.13
   Sedoheptulose 1,7-bisphosphate <=> Dihydroxyacetone phosphate + D-Erythrose 4-phosphate  (cytosol)
   Genes: ERR2221305.contigs.RAST.CDS.2669 or ERR2221305.contigs.RAST.CDS.1906
   MetaNetX MNXR2186

8. Ribokinase, EC 2.7.1.15
   ATP + D-ribose => ADP + H+ + alpha-D-Ribose 5-phosphate  (cytosol)
   Genes: ERR2221305.contigs.RAST.CDS.1703
   MetaNetX MNXR103431

9. Phosphoribosylpyrophosphate Synthetase, EC 2.7.6.1
   ATP + alpha-D-Ribose 5-phosphate <=> AMP + H+ + 5-Phospho-alpha-D-ribose 1-diphosphate  (cytosol)
   Genes: ERR2221305.contigs.RAST.CDS.964
   MetaNetX MNXR103215

10. Ribose-5-Phosphate Isomerase, EC 5.3.1.6
   alpha-D-Ribose 5-phosphate <=> D-ribulose 5-phosphate(2-)  (cytosol)
   Genes: ERR2221305.contigs.RAST.CDS.3510
   MetaNetX MNXR104084

11. Ribulose 5-Phosphate 3-Epimerase, EC 5.1.3.1
   D-ribulose 5-phosphate(2-) <=> D-xylulose 5-phosphate(2-)  (cytosol)
   Genes: ERR2221305.contigs.RAST.CDS.3551
   KEGG R01529; MetaNetX MNXR104083

12. D-Xylulose 5-phosphate D-glyceraldehyde-3-phosphate-lyase, EC 4.1.2.22
   phosphate + D-xylulose 5-phosphate(2-) => Acetyl phosphate + Glyceraldehyde 3-phosphate + H2O  (cytosol)
   Genes: ERR2221305.contigs.RAST.CDS.710
   MetaNetX MNXR79509

13. Xylulokinase, EC 2.7.1.17
   ATP + D-xylulose => ADP + H+ + D-xylulose 5-phosphate(2-)  (cytosol)
   Genes: ERR2221305.contigs.RAST.CDS.1011
   KEGG R01639; MetaNetX MNXR105255